5-phospho-alpha-D-ribose 1-diphosphate biosynthesis in Nocardia fluminea

Class: Metabolic intermediate biosynthesis. Proteins placed by automatic annotation (unreviewed entries).

Sub-pathway: 5-phospho-alpha-D-ribose 1-diphosphate from D-ribose 5-phosphate (route I)
Step 1 of 1: ribose-phosphate diphosphokinase (EC 2.7.6.1). Genes: prs (ATK86_4134, A0A2N3VDR5)
  D-ribose 5-phosphate + ATP = 5-phospho-alpha-D-ribose 1-diphosphate + AMP + H(+) [RHEA:15609]
